Organism: Allium sativum
Source: MapMan bin assignment (PLAZA 5.0)

Genes assigned to this bin (1):
- Asa6G04172

MapMan bin: Photosynthesis > photophosphorylation > photosystem I > LHC-I complex > component LHCa3
Identifier: 1.1.4.1.3
Parent bin: Photosynthesis > photophosphorylation > photosystem I > LHC-I complex
